Coenzyme F420 biosynthesis in Streptomyces xanthii

Class: Cofactor biosynthesis. Proteins placed by automatic annotation (unreviewed entries).

Member: 2-phospho-L-lactate transferase (EC 2.7.8.28). Genes: fbiA (IAG42_21215, A0A7H1BAV4)
  enolpyruvoyl-2-diphospho-5'-guanosine + 7,8-didemethyl-8-hydroxy-5-deazariboflavin = dehydro coenzyme F420-0 + GMP + H(+) [RHEA:27510]
Member: phosphoenolpyruvate guanylyltransferase (EC 2.7.7.105). Genes: cofC (IAG42_09850, A0A7H1B597)
  phosphoenolpyruvate + GTP + H(+) = enolpyruvoyl-2-diphospho-5'-guanosine + diphosphate [RHEA:30519]
Member: coenzyme F420-1:gamma-L-glutamate ligase (EC 6.3.2.34); coenzyme F420-0:L-glutamate ligase (EC 6.3.2.31); dehydro coenzyme F420 reductase (EC 1.3.8.17). Genes: fbiB (IAG42_21210, A0A7H1BAV3)
  oxidized coenzyme F420-1 + GTP + L-glutamate = oxidized coenzyme F420-2 + GDP + phosphate + H(+) [RHEA:30523]
  oxidized coenzyme F420-0 + GTP + L-glutamate = oxidized coenzyme F420-1 + GDP + phosphate + H(+) [RHEA:30555]
  oxidized coenzyme F420-0 + FMN + H(+) = dehydro coenzyme F420-0 + FMNH2 [RHEA:60360]
